LPS lipid A biosynthesis in Bartonella bovis 91-4

Class: Bacterial outer membrane biogenesis. Proteins placed by automatic annotation (unreviewed entries).

Member: UDP-N-acetylglucosamine diphosphorylase (EC 2.7.7.23); glucosamine-1-phosphate N-acetyltransferase (EC 2.3.1.157). Genes: glmU (BBbe_07250, N6VGQ1)
  N-acetyl-alpha-D-glucosamine 1-phosphate + UTP + H(+) = UDP-N-acetyl-alpha-D-glucosamine + diphosphate [RHEA:13509]
  alpha-D-glucosamine 1-phosphate + acetyl-CoA = N-acetyl-alpha-D-glucosamine 1-phosphate + CoA + H(+) [RHEA:13725]
Member: UDP-3-O-(3-hydroxymyristoyl)glucosamine N-acyltransferase (EC 2.3.1.191). Genes: lpxD (BBbe_05470, N6VG72)
  a UDP-3-O-[(3R)-3-hydroxyacyl]-alpha-D-glucosamine + a (3R)-hydroxyacyl-[ACP] = a UDP-2-N,3-O-bis[(3R)-3-hydroxyacyl]-alpha-D-glucosamine + holo-[ACP] + H(+) [RHEA:53836]
